# VDAC1
Organism: Homo sapiens

Predicted complexes listed under this subunit:
- VDAC1, CHCHD6 [hu.MAP]
- VDAC1, CISD1 [hu.MAP2]
- VDAC1, RMND1 [hu.MAP3]
- VDAC1, VDAC2 [hu.MAP3]
- MT-CO2, VDAC1, PHB1, VDAC2 [hu.MAP]
- VDAC1, PHB1, VDAC2, PHB2, AFG3L2 [hu.MAP]
- DPM1, VDAC1, CISD2, CISD1, VDAC3 [hu.MAP2]
- TSPO, WNT9B, NDUFA2, VDAC1, UQCRFS1 [hu.MAP2]
- WNT9B, NDUFA2, VDAC1, TSPO, UQCRFS1 [hu.MAP2]
- TSPO, PRAF2, VDAC1, HMOX2, UGT8, CISD2, SELENOK [hu.MAP2]
- PRAF2, VDAC1, HMOX2, TSPO, UGT8, CISD2, SELENOK [hu.MAP2]
- C15orf61, TSPO, PLIN3, VDAC1, VIPR2, CERS5, VEZT [hu.MAP2]
- C15orf61, PLIN3, VDAC1, TSPO, VIPR2, CERS5, VEZT [hu.MAP2]
- C15orf61, TSPO, PLIN3, VDAC1, VIPR2, CERS5, VEZT, PCDHAC2 [hu.MAP2]
- C15orf61, PLIN3, VDAC1, TSPO, VIPR2, CERS5, VEZT, PCDHAC2 [hu.MAP2]
- BCL2L11, BCL2, VDAC1, BAX, BCL2L1, MCL1, BAD, BCL2L10 [CFinder, Compleat]
- VDAC1, VDAC2, CLCN7, CKAP4, MLEC, KTN1, VKORC1, TMEM43, TMEM109, RMND1 [hu.MAP3]
- TSPO, PGRMC1, SCD, RER1, DPM1, NDUFB10, SLC25A5, SLC25A4, SLC25A6, VDAC1, UQCRC2, PHB1, SSR2, VDAC2, SSR4, SLC25A1, SLC25A3, HSD17B12, ATAD3B, RIC3, CISD2, PHB2, TMEM109, ATAD3A, CISD1, VDAC3, MTCH2 [hu.MAP2]
- PGRMC1, SCD, RER1, DPM1, NDUFB10, SLC25A5, SLC25A4, SLC25A6, VDAC1, UQCRC2, TSPO, PHB1, SSR2, VDAC2, SSR4, SLC25A1, SLC25A3, HSD17B12, ATAD3B, RIC3, CISD2, PHB2, TMEM109, ATAD3A, CISD1, VDAC3, MTCH2 [hu.MAP2]
- GOLIM4, VDAC1, STOM, ABCD1, SOAT1, VDAC2, CLCN7, ATP2C1, CKAP4, MLEC, C6orf120, KTN1, UBAC2, ATAD1, SLC35B2, PIEZO1, MBOAT7, SLC38A2, TRPM7, RMDN3, VKORC1, CHCHD6, TMEM43, TMEM109, LNPK, RMND1, XPR1, GOLT1B [hu.MAP3]